A KEGG organism pathway
Organism: Spiroplasma citri (Prokaryotes > Bacteria > Mycoplasmatota > Spiroplasma)
Genes are placed on KEGG's reference pathway by orthology. The organism may not use every step.

## Interactions and regulation (reference wiring, genes placed by orthology)
  ptsI activates ptsH by phosphorylation.
  ptsH activates the complex of crr + ptsG/SCITRI_001281 [ptsG], crr, the complex of treP + crr and the complex of SCITRI_001716 [celA] + celC/SCITRI_00127 [celC] by phosphorylation.
  The complex of crr + ptsG/SCITRI_001281 [ptsG] is linked to D-Glucose 6-phosphate (relation type not given).
  crr is linked to Maltose 6'-phosphate/D-Glucose 6-phosphate (relation type not given).
  crr is linked to Arbutin 6-phosphate/Salicin 6-phosphate/6-Phospho-beta-D-glucosyl-(1,4)-D-glucose (relation type not given).
  crr is linked to N-Acetylmuramic acid 6-phosphate (relation type not given).
  The complex of treP + crr is linked to alpha,alpha'-Trehalose 6-phosphate (relation type not given).
  The complex of SCITRI_001716 [celA] + celC/SCITRI_00127 [celC] is linked to N,N'-Diacetylchitobiose 6'-phosphate/6-Phospho-beta-D-glucosyl-(1,4)-D-glucose (relation type not given).
  ptsH activates SCITRI_001596 [fruA] by phosphorylation.
  D-Glucose is linked to the complex of crr + ptsG/SCITRI_001281 [ptsG] (relation type not given).
  pfkB is linked to beta-D-Fructose 1,6-bisphosphate (relation type not given).
  Maltose/D-Glucose is linked to crr (relation type not given).
  Arbutin/Salicin/Cellobiose is linked to crr (relation type not given).
  alpha,alpha-Trehalose is linked to the complex of treP + crr (relation type not given).
  N-Acetylmuramate is linked to crr (relation type not given).
  Cellobiose/Chitobiose is linked to the complex of SCITRI_001716 [celA] + celC/SCITRI_00127 [celC] (relation type not given).

## Genes
  ptsI (SCITRI_001787): phosphoenolpyruvate-protein phosphotransferase [K08483; EC 2.7.3.9]
  ptsH (SCITRI_00362): phosphocarrier protein Hpr [K02784]
  crr (SCITRI_001785): PTS system glucose-specific IIA component [K02777; EC 2.7.1.-]
  SCITRI_001281: putative PTS system protein [K02779; EC 2.7.1.199]
  ptsG (SCITRI_001576): PTS sugar transporter [K02779; EC 2.7.1.199]
  treP (SCITRI_00466): Phosphotransferase system PTS,trehalose specific IIBC component [K02819; EC 2.7.1.201]
  celC (SCITRI_001353): PTS system cellobiose-specific IIA component [K02759; EC 2.7.1.196, 2.7.1.205]
  SCITRI_00127: lichenan-specific PTS system IIA component [K02759; EC 2.7.1.196, 2.7.1.205]
  SCITRI_001716: putative PTS system IIB component [K02760; EC 2.7.1.196, 2.7.1.205]
  SCITRI_001596: PTS system, fructose-specific IIABC components [K02770; EC 2.7.1.202]
  pfkB (SCITRI_001595): 1-phosphofructokinase [K00882; EC 2.7.1.56]

This pathway is Phosphotransferase system (PTS) - Spiroplasma citri.
KEGG pathway sck02060
Class: Environmental Information Processing > Membrane transport

The phosphoenolpyruvate (PEP)-dependent phosphotransferase system (PTS) is a major mechanism used by bacteria for uptake of carbohydrates, particularly hexoses, hexitols, and disaccharides, where the source of energy is from PEP. The PTS consists of two general components, enzyme I (EI) and histidine phosphocarrier protein (HPr), and of membrane-bound sugar specific permeases (enzymes II). Each enzyme II (EII) complex consists of one or two hydrophobic integral membrane domains (domains C and D) and two hydrophilic domains (domains A and B). EII complexes may exist as distinct proteins or as a single multidomain protein. The PTS catalyzes the uptake of carbohydrates and their conversion into their respective phosphoesters during transport. There are four successive phosphoryl transfers in the PTS. Initial autophosphorylation of EI, using PEP as a substrate, is followed by transfer of the phosphoryl group from EI to HPr. EIIA catalyzes the self-phosphoryl transfer from HPr after which the phosphoryl group is transferred to histidine or cysteine residues of EIIB. The sugar is transported through the membrane-bound EIIC and is phosphorylated by the appropriate sugar-specific EIIB.
